Porphyrin metabolism - Priestia aryabhattai
KEGG pathway parh00860
Organism: Priestia aryabhattai (Prokaryotes > Bacteria > Bacilli > Priestia)
Genes are placed on KEGG's reference pathway by orthology. The organism may not use every step.
Only part of this genome's gene assignments is listed here.
Class: Metabolism > Metabolism of cofactors and vitamins

[Heme biosynthesis, plants and bacteria, glutamate => heme (module M00121, complete in this genome)]
1. L-Glutamate => L-Glutamyl-tRNA(Glu). Reaction R05578.
2. L-Glutamyl-tRNA(Glu) => (S)-4-Amino-5-oxopentanoate. Reaction R04109.
3. (S)-4-Amino-5-oxopentanoate => 5-Aminolevulinate. Reaction R02272.
4. 5-Aminolevulinate => Porphobilinogen. 2 5-Aminolevulinate <=> Porphobilinogen + 2 H2O (R00036, EC 4.2.1.24). Catalysed by porphobilinogen synthase: hemB (I5S86_11935).
5. Porphobilinogen => Hydroxymethylbilane. 4 Porphobilinogen + H2O <=> Hydroxymethylbilane + 4 Ammonia (R00084, EC 2.5.1.61). Catalysed by hydroxymethylbilane synthase: hemC (I5S86_02170).
6. Hydroxymethylbilane => Uroporphyrinogen III. Hydroxymethylbilane <=> Uroporphyrinogen III + H2O (R03165, EC 4.2.1.75). Catalysed by uroporphyrinogen-III synthase: I5S86_02175.
7. Uroporphyrinogen III => Coproporphyrinogen III. Uroporphyrinogen III <=> Coproporphyrinogen III + 4 CO2 (R03197, EC 4.1.1.37). Catalysed by uroporphyrinogen decarboxylase: hemE (I5S86_02845).
8. Coproporphyrinogen III => Protoporphyrinogen IX. Coproporphyrinogen III + Oxygen <=> Protoporphyrinogen IX + 2 CO2 + 2 H2O (R03220, EC 1.3.3.3). Catalysed by coproporphyrinogen III oxidase: hemF (I5S86_01160). Alternatively: Coproporphyrinogen III + 2 S-Adenosyl-L-methionine <=> Protoporphyrinogen IX + 2 CO2 + 2 L-Methionine + 2 5'-Deoxyadenosine (R06895, EC 1.3.98.3). Catalysed by oxygen-independent coproporphyrinogen III oxidase: hemN (I5S86_20730).
9. Protoporphyrinogen IX => Protoporphyrin. Protoporphyrinogen IX + 3 Acceptor <=> Protoporphyrin + 3 Reduced acceptor (R12605, EC 1.3.99.-). Catalysed by protoporphyrinogen IX oxidase: hemJ (I5S86_26645).
10. Protoporphyrin => Heme. Protoporphyrin + Fe2+ <=> Heme + 2 H+ (R00310, EC 4.98.1.1). Catalysed by protoporphyrin/coproporphyrin ferrochelatase: hemH (I5S86_24890).

[Cobalamin biosynthesis, cobyrinate a,c-diamide => cobalamin (module M00122, complete in this genome)]
1. Cob(II)yrinate a,c diamide => Adenosyl cobyrinate a,c diamide. 2 ATP + 2 Cob(II)yrinate a,c diamide + [Reduced NADPH---hemoprotein reductase] <=> 2 Triphosphate + 2 Adenosyl cobyrinate a,c diamide + [Oxidized NADPH---hemoprotein reductase] (R12184, EC 2.5.1.17). Catalysed by cob(I)alamin adenosyltransferase: cobO (I5S86_07215).
2. Adenosyl cobyrinate a,c diamide => Adenosyl cobyrinate hexaamide. Reaction R05225.
3. Adenosyl cobyrinate hexaamide => Adenosyl cobinamide. Reaction R07302.
4. Adenosyl cobinamide => Adenosyl cobinamide phosphate. Adenosyl cobinamide + ATP <=> Adenosyl cobinamide phosphate + ADP (R05221, EC 2.7.1.156). Catalysed by adenosylcobinamide kinase / adenosylcobinamide-phosphate guanylyltransferase: cobU (I5S86_07245). Alternatively: Adenosyl cobinamide + GTP <=> Adenosyl cobinamide phosphate + GDP (R06558, EC 2.7.1.156). Catalysed by adenosylcobinamide kinase / adenosylcobinamide-phosphate guanylyltransferase: cobU.
5. Adenosyl cobinamide phosphate => Adenosine-GDP-cobinamide. Adenosyl cobinamide phosphate + GTP <=> Adenosine-GDP-cobinamide + Diphosphate (R05222, EC 2.7.7.62). Catalysed by adenosylcobinamide kinase / adenosylcobinamide-phosphate guanylyltransferase: cobU.
6. New starting compound: Dimethylbenzimidazole => N1-(5-Phospho-alpha-D-ribosyl)-5,6-dimethylbenzimidazole. Nicotinate D-ribonucleotide + Dimethylbenzimidazole <=> Nicotinate + N1-(5-Phospho-alpha-D-ribosyl)-5,6-dimethylbenzimidazole + H+ (R04148, EC 2.4.2.21). Catalysed by nicotinate-nucleotide--dimethylbenzimidazole phosphoribosyltransferase: cobT (I5S86_07250).
7. N1-(5-Phospho-alpha-D-ribosyl)-5,6-dimethylbenzimidazole => alpha-Ribazole. N1-(5-Phospho-alpha-D-ribosyl)-5,6-dimethylbenzimidazole + H2O <=> alpha-Ribazole + Orthophosphate (R04594, EC 3.1.3.73). Catalysed by alpha-ribazole phosphatase: I5S86_07255.
8. Adenosine-GDP-cobinamide + alpha-Ribazole => Cobamide coenzyme. Reaction R05223.

[Cobalamin biosynthesis, aerobic, uroporphyrinogen III => precorrin 2 => cobyrinate a,c-diamide (module M00925, partly present)]
1. Uroporphyrinogen III => Precorrin 2. 2 S-Adenosyl-L-methionine + Uroporphyrinogen III <=> 2 S-Adenosyl-L-homocysteine + Precorrin 2 (R03194, EC 2.1.1.107). Catalysed by uroporphyrin-III C-methyltransferase / precorrin-2 dehydrogenase / sirohydrochlorin ferrochelatase: cobA (I5S86_19815); uroporphyrin-III C-methyltransferase: cobA (I5S86_08950).
2. Precorrin 2 => Precorrin 3A. S-Adenosyl-L-methionine + Precorrin 2 <=> S-Adenosyl-L-homocysteine + Precorrin 3A + H+ (R03948, EC 2.1.1.130). Catalysed by precorrin-2/cobalt-factor-2 C20-methyltransferase: I5S86_25790.
3. Precorrin 3A => Precorrin 3B. Precorrin 3A + Oxygen + NADH + H+ <=> Precorrin 3B + NAD+ + H2O (R05217, EC 1.14.13.83). Catalysed by precorrin-3B synthase: cobG (I5S86_25800).
4. Precorrin 3B => Precorrin 4. S-Adenosyl-L-methionine + Precorrin 3B <=> S-Adenosyl-L-homocysteine + Precorrin 4 (R05180, EC 2.1.1.131). Catalysed by cobalt-precorrin 5A hydrolase / cobalt-factor III methyltransferase / precorrin-3B C17-methyltransferase: cobJ (I5S86_25785).
5. Precorrin 4 => Precorrin 5. S-Adenosyl-L-methionine + Precorrin 4 <=> S-Adenosyl-L-homocysteine + Precorrin 5 (R05181, EC 2.1.1.133). Catalysed by precorrin-4/cobalt-precorrin-4 C11-methyltransferase: cobM (I5S86_15370).
6. Precorrin 5 => Precorrin 6X. Precorrin 6X + Acetate + S-Adenosyl-L-homocysteine <=> Precorrin 5 + S-Adenosyl-L-methionine + H2O (R05219, EC 2.1.1.152). Catalysed by precorrin-6A synthase: cobF (I5S86_11900).
7. Precorrin 6X => Precorrin 6Y. Reaction R05150.
8. Precorrin 6Y => Precorrin 8X. 2 S-Adenosyl-L-methionine + Precorrin 6Y <=> 2 S-Adenosyl-L-homocysteine + Precorrin 8X + CO2 (R05149, EC 2.1.1.132). Catalysed by precorrin-6B C5,15-methyltransferase / cobalt-precorrin-6B C5,C15-methyltransferase: cbiE (I5S86_25805).
9. Precorrin 8X <=> Hydrogenobyrinate (R05177, EC 5.4.99.61). Catalysed by precorrin-8X/cobalt-precorrin-8 methylmutase: I5S86_25795.
10. Hydrogenobyrinate => Hydrogenobyrinate a,c diamide. Reaction R05224.
11. Hydrogenobyrinate a,c diamide => Cob(II)yrinate a,c diamide. Hydrogenobyrinate a,c diamide + Cobalt ion + ATP + H2O <=> Cob(II)yrinate a,c diamide + Orthophosphate + ADP + H+ (R05227, EC 6.6.1.2). Catalysed by cobaltochelatase CobN: cobN (I5S86_15325).

[Siroheme biosynthesis, glutamyl-tRNA => siroheme (module M00846, partly present)]
1. L-Glutamyl-tRNA(Glu) => (S)-4-Amino-5-oxopentanoate. Reaction R04109.
2. (S)-4-Amino-5-oxopentanoate => 5-Aminolevulinate. Reaction R02272.
3. 5-Aminolevulinate => Porphobilinogen. Reaction R00036 (hemB), as in step 4 of module M00121.
4. Porphobilinogen => Hydroxymethylbilane. Reaction R00084 (hemC), as in step 5 of module M00121.
5. Hydroxymethylbilane => Uroporphyrinogen III. Reaction R03165 (I5S86_02175), as in step 6 of module M00121.
6. Uroporphyrinogen III => Precorrin 2. Reaction R03194 (cobA), as in step 1 of module M00925.
7. Precorrin 2 => Sirohydrochlorin. Precorrin 2 + NAD+ <=> Sirohydrochlorin + NADH + H+ (R03947, EC 1.3.1.76). Catalysed by uroporphyrin-III C-methyltransferase / precorrin-2 dehydrogenase / sirohydrochlorin ferrochelatase: cobA.
8. Sirohydrochlorin => Siroheme. Siroheme + 2 H+ <=> Fe2+ + Sirohydrochlorin (R02864, EC 4.99.1.4). Catalysed by uroporphyrin-III C-methyltransferase / precorrin-2 dehydrogenase / sirohydrochlorin ferrochelatase: cobA.

[Further reactions]
  Cobalt-sirohydrochlorin => Cobalt-factor III. Cobalt-sirohydrochlorin + S-Adenosyl-L-methionine <=> Cobalt-factor III + S-Adenosyl-L-homocysteine (R05808, EC 2.1.1.151). Catalysed by precorrin-2/cobalt-factor-2 C20-methyltransferase: I5S86_25790.
  Cobalt-factor III => Cobalt-precorrin 4. S-Adenosyl-L-methionine + Cobalt-factor III + Reduced acceptor <=> S-Adenosyl-L-homocysteine + Cobalt-precorrin 4 + Acceptor (R11580, EC 2.1.1.272). Catalysed by cobalt-precorrin 5A hydrolase / cobalt-factor III methyltransferase / precorrin-3B C17-methyltransferase: cobJ.
  Cobalt-precorrin 4 => Cobalt-precorrin 5A. Cobalt-precorrin 4 + S-Adenosyl-L-methionine <=> Cobalt-precorrin 5A + S-Adenosyl-L-homocysteine (R05810, EC 2.1.1.271). Catalysed by precorrin-4/cobalt-precorrin-4 C11-methyltransferase: cobM.
  Cobalt-precorrin 5A => Cobalt-precorrin 5B. Cobalt-precorrin 5A + H2O <=> Cobalt-precorrin 5B + Acetaldehyde (R07772, EC 3.7.1.12). Catalysed by cobalt-precorrin 5A hydrolase / cobalt-factor III methyltransferase / precorrin-3B C17-methyltransferase: cobJ.
  Cobalt-dihydro-precorrin 6 => Cobalt-precorrin 7. Cobalt-dihydro-precorrin 6 + S-Adenosyl-L-methionine <=> Cobalt-precorrin 7 + S-Adenosyl-L-homocysteine + CO2 (R07774, EC 2.1.1.196). Catalysed by precorrin-6B C5,15-methyltransferase / cobalt-precorrin-6B C5,C15-methyltransferase: cbiE.
  Cobalt-precorrin 7 => Cobalt-precorrin 8. Cobalt-precorrin 7 + S-Adenosyl-L-methionine <=> Cobalt-precorrin 8 + S-Adenosyl-L-homocysteine (R07775, EC 2.1.1.289). Catalysed by precorrin-6B C5,15-methyltransferase / cobalt-precorrin-6B C5,C15-methyltransferase: cbiE.
  Cobalt-precorrin 8 <=> Cobyrinate (R05814, EC 5.4.99.60). Catalysed by precorrin-8X/cobalt-precorrin-8 methylmutase: I5S86_25795.
  Coproporphyrin III => Fe-coproporphyrin III. Fe-coproporphyrin III + 2 H+ <=> Coproporphyrin III + Fe2+ (R11329, EC 4.99.1.9). Catalysed by protoporphyrin/coproporphyrin ferrochelatase: hemH.
  Cob(I)yrinate a,c diamide => Adenosyl cobyrinate a,c diamide. Cob(I)yrinate a,c diamide + ATP <=> Adenosyl cobyrinate a,c diamide + Triphosphate (R05220, EC 2.5.1.17). Catalysed by cob(I)alamin adenosyltransferase: cobO.
  Uroporphyrinogen I => Coproporphyrinogen I. Uroporphyrinogen I <=> Coproporphyrinogen I + 4 CO2 (R04972, EC 4.1.1.37). Catalysed by uroporphyrinogen decarboxylase: hemE.
  Fe2+ => Fe3+. Oxygen + 4 Fe2+ + 4 H+ <=> 4 Fe3+ + 2 H2O (R00078, EC 1.16.3.1). Catalysed by bacterioferritin: bfr (I5S86_06600), I5S86_25945, bfr (I5S86_26350).
  Cob(I)alamin => Cobamide coenzyme. ATP + Cob(I)alamin <=> Triphosphate + Cobamide coenzyme (R01492, EC 2.5.1.17). Catalysed by cob(I)alamin adenosyltransferase: cobO.
  Cobinamide => Adenosyl cobinamide. ATP + Cobinamide <=> Triphosphate + Adenosyl cobinamide (R07268, EC 2.5.1.17). Catalysed by cob(I)alamin adenosyltransferase: cobO.

[Modules complete in this genome]
  Heme biosynthesis, plants and bacteria, glutamate => heme (M00121)
  Cobalamin biosynthesis, cobyrinate a,c-diamide => cobalamin (M00122)
